A KEGG organism pathway
Organism: Vibrio astriarenae (Prokaryotes > Bacteria > other Gammaproteobacteria > Vibrio)
The steps and any description are KEGG's general ones. This genome's genes are matched to them by orthology.

[Reactions]
- Acrylamide => Acrylic acid. Acrylic acid + Ammonia <=> Acrylamide + H2O (R05551, EC 3.5.1.4). Catalysed by amidase: GT360_06935.
- 2-Phenylacetamide => Phenylacetic acid. 2-Phenylacetamide + H2O <=> Phenylacetic acid + Ammonia (R02540, EC 3.5.1.4). Catalysed by amidase: GT360_06935.

The pathway described above: Styrene degradation - Vibrio astriarenae
KEGG pathway vas00643
Class: Metabolism > Xenobiotics biodegradation and metabolism
